superoxide radicals degradation

Organism: Oryza punctata
Source: OpunctataCyc enzyme list, placed on PMN pathways by enzyme name (computationally predicted pathway/genome database)

Identifier: DETOX1-PWY
Synonyms: removal of superoxide radicals
Pathway class: Reactive Oxygen Species Degradation
Part of: reactive oxygen species degradation
Evidence in the reference record: experimental

Summary (from the reference record of this pathway):
General background: All organisms living in an aerobic environment are exposed to reactive oxygen species (ROS) that are formed through metabolic processes and various environmental stresses such as drought, air pollutants, UV light and high light intensities, chilling temperatures and external chemicals [PMID 11997379]. ROS such as superoxide- and hydroxyl radicals as well as hydrogen peroxide can cause significant damage to cell organelles accommodating vital metabolic processes such as photosynthesis and respiration. Plants have developed a defense system to face oxidative stress and scavenge oxidative radicals in form of enzymes that can detoxify ROS, such as superoxide dismutase (SOD) and catalase (CAT) (this pathway). Active oxygen species are produced during the beta-oxidation of fatty acids or as a result of photorespiration [PMID 8819328]. Arabidopsis thaliana, a member of the mustard family (oilseed plants) stores energy reserves preliminary as lipids that undergo β-oxidation during germination. As a result of that metabolic process H2O2 is produced which is detoxified by catalase. Superoxide radicals are by-products of any electron chain operating in plant cells which are disposed by superoxide dismutase. As a result ROS can be found in any compartment of the cell and plants have developed small gene families encoding for SOD and CAT that are operating in the various cell compartments [PMID 9765550] [PMID 9214587]. About the pathway: SOD's represent the first line of defense against ROS converting superoxide radicals to hydrogen peroxide and water. SOD's are differentiated with regard to their metal cofactor. There are iron-dependent, manganese-dependent and copper/zinc-dependent SOD's found in plants which differ not only by their metal cofactor but also by their subcellular location. FeSOD's are located in chloroplasts and are regarded as the most ancient SOD group. MnSOD's are found in the mitochondrion and the peroxisome and are structurally very similar to FeSOD's. The last group, the Cu-ZnSOD's operates in chloroplasts, the cytosol and even extracellular space. They are structurally very different from the other two SOD groups because of the different electrical properties of copper in comparison to iron or manganese that caused a major structural change of the protein [PMID 11997379]. To date seven SOD's have been identified Arabidopsis, three of them iron-dependent, three having copper as metal cofactor and one manganese-dependent SOD [PMID 1731963] [PMID 2263641] [PMID 9765550]. It has been demonstrated that a copper-chaperone (AtCCS, At1g12520) is crucial for the activation of all three Cu/Zn-dependent SOD's in Arabdiopsis. The SOD holoenzyme usually constitutes either a homodimer or a homotetramer. However, the exact composition of the SOD's in Arabidopsis is currently not known and remains to be verified (here displayed as polypeptides). Catalase is second in the defense line against active oxygen converting hydrogen peroxide into water and oxygen. Three genes encoding subunits of catalase and at least 6 catalase isoenzymes have been identified in Arabidopsis so far [PMID 12232134] [PMID 9214587] [PMID 8819328] [PMID 8668130]. Besides their implication in detoxifying ROS, catalase is thought to play a role in the signal transduction pathway in plants leading to the development of SAR (systemic aquired resistance) [PMID 7953568]. The functional protein of catalase is a tetramer but the question whether it exists as homo- or heterotetramer of the corresponding subunits remains to be investigated.

Steps:
1. 2 superoxide + 2 H+ => hydrogen peroxide + dioxygen (EC 1.15.1.1; SUPEROX-DISMUT-RXN; location: periplasm (sensu Gram-negative Bacteria), cytosol)
   enzyme: superoxide dismutase, encoded by OPUNC08G21670, OPUNC03G08280, OPUNC03G16770, OPUNC05G10090, OPUNC06G00990, OPUNC06G02600, OPUNC07G23940
2. 2 hydrogen peroxide => 2 H2O + dioxygen (EC 1.11.1.6, 1.11.1.21; CATAL-RXN; location: periplasm (sensu Gram-negative Bacteria), cytosol)
   enzyme: catalase, encoded by OPUNC02G00600, OPUNC03G02290, OPUNC06G25580

Genes (10): OPUNC08G21670, OPUNC03G08280, OPUNC03G16770, OPUNC05G10090, OPUNC06G00990, OPUNC06G02600, OPUNC07G23940, OPUNC02G00600, OPUNC03G02290, OPUNC06G25580
